MapMan bin: Nutrient uptake > nitrogen assimilation > nitrate uptake system
Species: Erigeron canadensis
Database: MapMan bin assignment (PLAZA 5.0)
Identifier: 25.1.2
Parent bin: Nutrient uptake > nitrogen assimilation
Child terms with annotated genes: Nutrient uptake > nitrogen assimilation > nitrate uptake system > nitrate transceptor (NRT1.1) (2); Nutrient uptake > nitrogen assimilation > nitrate uptake system > signalling factor (NRG2) (1); Nutrient uptake > nitrogen assimilation > nitrate uptake system > nitrate-CPK-NLP signalling network (2); Nutrient uptake > nitrogen assimilation > nitrate uptake system > nitrate transporter (NRT2) (7); Nutrient uptake > nitrogen assimilation > nitrate uptake system > regulatory factor (NRT3) (3)

Nutrient uptake > nitrogen assimilation > nitrate uptake system > nitrate transceptor (NRT1.1) (2):
- ECA233G5082
- ECA246G5220

Nutrient uptake > nitrogen assimilation > nitrate uptake system > signalling factor (NRG2) (1):
ECA234G3360

Nutrient uptake > nitrogen assimilation > nitrate uptake system > nitrate-CPK-NLP signalling network (2):
ECA233G4315, ECA232G1255

Nutrient uptake > nitrogen assimilation > nitrate uptake system > nitrate transporter (NRT2) (7):
- ECA233G0709
- ECA234G2533
- ECA238G1217
- ECA248G2406
- ECA248G2669
- ECA248G3016
- ECA248G3838

Nutrient uptake > nitrogen assimilation > nitrate uptake system > regulatory factor (NRT3) (3):
- ECA232G2306
- ECA232G3817
- ECA246G4669
